Pathway: Pentose and glucuronate interconversions - Bulleidia sp. zg-1006
KEGG pathway bull00040
Organism: Bulleidia sp. zg-1006 (Prokaryotes > Bacteria > other Bacillota > Bulleidia)
Projected from a reference pathway through KEGG orthologs, so not all of it need apply to this organism.
Class: Metabolism > Carbohydrate metabolism

Glucuronate degradation, glucuronate => pyruvate + glyceraldehyde-3P (module M00061, complete in this genome)
1) D-Glucuronate <=> D-Fructuronate (R01482, EC 5.3.1.12). Catalysed by glucuronate isomerase: uxaC (JOS54_01960).
2) D-Fructuronate <=> D-Mannonate. D-Mannonate + NAD+ <=> D-Fructuronate + NADH + H+ (R02454, EC 1.1.1.57). Catalysed by fructuronate reductase: JOS54_01950.
3) D-Mannonate <=> 2-Dehydro-3-deoxy-D-gluconate. D-Mannonate <=> 2-Dehydro-3-deoxy-D-gluconate + H2O (R05606, EC 4.2.1.8). Catalysed by mannonate dehydratase: uxuA (JOS54_01945).
4) 2-Dehydro-3-deoxy-D-gluconate <=> 2-Dehydro-3-deoxy-6-phospho-D-gluconate. ATP + 2-Dehydro-3-deoxy-D-gluconate <=> ADP + 2-Dehydro-3-deoxy-6-phospho-D-gluconate (R01541, EC 2.7.1.45). Catalysed by 2-dehydro-3-deoxygluconokinase: JOS54_04470.
5) 2-Dehydro-3-deoxy-6-phospho-D-gluconate <=> Pyruvate + D-Glyceraldehyde 3-phosphate. 2-Dehydro-3-deoxy-6-phospho-D-gluconate <=> D-Glyceraldehyde 3-phosphate + Pyruvate (R05605, EC 4.1.2.14). Catalysed by 2-dehydro-3-deoxyphosphogluconate aldolase / (4S)-4-hydroxy-2-oxoglutarate aldolase: JOS54_04465.

Further reactions
- beta-D-Glucuronoside => D-Glucuronate. H2O + beta-D-Glucuronoside <=> D-Glucuronate + Alcohol (R01478, EC 3.2.1.31). Catalysed by beta-glucuronidase: uidA (JOS54_01935).
- D-Galacturonate <=> D-Tagaturonate (R01983, EC 5.3.1.12). Catalysed by glucuronate isomerase: uxaC.
- D-Ribulose 5-phosphate <=> D-Xylulose 5-phosphate (R01529, EC 5.1.3.1). Catalysed by ribulose-phosphate 3-epimerase: rpe (JOS54_04270), JOS54_05230.
- L-Ribulose 5-phosphate <=> L-Xylulose 5-phosphate (R03244, EC 5.1.3.22). Catalysed by L-ribulose-5-phosphate 3-epimerase: JOS54_03750.
- L-Ribulose 5-phosphate <=> D-Xylulose 5-phosphate (R05850, EC 5.1.3.4). Catalysed by L-ribulose-5-phosphate 4-epimerase: araD (JOS54_03755).

Modules complete in this genome
- Glucuronate degradation, glucuronate => pyruvate + glyceraldehyde-3P (M00061)
